Regulon: Lus10006604.g targets
Species: Linum usitatissimum
Database: PlantRegMap

Targets with a motif in a conserved element (117):
Lus10001213.g, Lus10001297.g, Lus10002895.g, Lus10003480.g, Lus10003694.g, Lus10003806.g, Lus10004485.g, Lus10005004.g, Lus10005705.g, Lus10005734.g, Lus10005832.g, Lus10006064.g, Lus10006227.g, Lus10006504.g, Lus10006822.g, Lus10006830.g, Lus10006831.g, Lus10007049.g, Lus10009029.g, Lus10009365.g, Lus10009669.g, Lus10009730.g, Lus10010050.g, Lus10010548.g, Lus10010723.g,
Lus10010733.g, Lus10010748.g, Lus10010863.g, Lus10011165.g, Lus10011232.g, Lus10011233.g, Lus10011334.g, Lus10011732.g, Lus10012711.g, Lus10012722.g, Lus10013563.g, Lus10013747.g, Lus10013883.g, Lus10013904.g, Lus10014902.g, Lus10014968.g, Lus10015876.g, Lus10016067.g, Lus10016192.g, Lus10016305.g, Lus10016385.g, Lus10016625.g, Lus10017273.g, Lus10017340.g, Lus10017483.g,
Lus10017530.g, Lus10018222.g, Lus10018408.g, Lus10018623.g, Lus10018706.g, Lus10019654.g, Lus10020270.g, Lus10021521.g, Lus10021722.g, Lus10021729.g, Lus10021900.g, Lus10021970.g, Lus10022434.g, Lus10022876.g, Lus10023087.g, Lus10023248.g, Lus10023550.g, Lus10023589.g, Lus10024064.g, Lus10024512.g, Lus10024849.g, Lus10025692.g, Lus10025800.g, Lus10025931.g, Lus10026565.g,
Lus10026764.g, Lus10026792.g, Lus10027747.g, Lus10028206.g, Lus10028644.g, Lus10028892.g, Lus10029154.g, Lus10030577.g, Lus10031044.g, Lus10031923.g, Lus10032118.g, Lus10032173.g, Lus10032603.g, Lus10032604.g, Lus10033551.g, Lus10034081.g, Lus10034216.g, Lus10035302.g, Lus10035680.g, Lus10035979.g, Lus10035984.g, Lus10036528.g, Lus10037693.g, Lus10037951.g, Lus10038102.g,
Lus10038127.g, Lus10038830.g, Lus10039077.g, Lus10039100.g, Lus10039199.g, Lus10039273.g, Lus10039670.g, Lus10039767.g, Lus10039841.g, Lus10040047.g, Lus10040636.g, Lus10040712.g, Lus10041620.g, Lus10042656.g, Lus10042999.g, Lus10043383.g, Lus10043400.g
